AMP biosynthesis via de novo pathway in Sphingobium cloacae

Class: Purine metabolism. Proteins placed by automatic annotation (unreviewed entries).

Sub-pathway: AMP from IMP
Step 1 of 2: adenylosuccinate synthase (EC 6.3.4.4). Genes: purA (SCLO_1023820, A0A1E1F4N5)
  IMP + L-aspartate + GTP = N(6)-(1,2-dicarboxyethyl)-AMP + GDP + phosphate + 2 H(+) [RHEA:15753]
Step 2 of 2: adenylosuccinate lyase (EC 4.3.2.2). Genes: SCLO_1013140 (A0A1E1F1H2)
  N(6)-(1,2-dicarboxyethyl)-AMP = fumarate + AMP [RHEA:16853]
  (2S)-2-[5-amino-1-(5-phospho-beta-D-ribosyl)imidazole-4-carboxamido]succinate = 5-amino-1-(5-phospho-beta-D-ribosyl)imidazole-4-carboxamide + fumarate [RHEA:23920]
